EMBL GEMs Congregibacter litoralis KT71: genome-scale metabolic model of Congregibacter litoralis KT71
Built automatically with CarveMe from the RefSeq genome (Machado et al. 2018, PMID 30192979).

The model has 1623 reactions, 1186 metabolites and 799 genes. Metabolites by compartment: cytosol 823, periplasm 210, extracellular space 153.
The model file names no subsystems; reactions are grouped by the subsystem or pathway that their identifiers have in BiGG, VMH, KEGG or MetaCyc, so a group may be only a fragment of its pathway.

Subsystems (reactions, genes):
- Glycerophospholipid metabolism: 166, 21
- Exchange and demand reactions: 155, 0
- Transport, Inner Membrane: 128, 36
- Cofactor and Prosthetic Group Biosynthesis: 126, 127
- Cell Envelope Biosynthesis: 114, 46
- Alternate Carbon Metabolism: 79, 62
- Transport, Outer Membrane Porin: 76, 4
- Nucleotide Salvage Pathway: 67, 55
- Membrane Lipid Metabolism: 55, 37
- Transport: 54, 49
- Transport, extracellular: 38, 25
- Inorganic Ion Transport and Metabolism: 32, 30
- Arginine and proline metabolism: 28, 30
- Murein Recycling: 23, 17
- Valine, leucine, and isoleucine metabolism: 22, 21
- Purine and Pyrimidine Biosynthesis: 20, 23
- Oxidative Phosphorylation: 20, 29
- Tyrosine, Tryptophan, and Phenylalanine Metabolism: 19, 24
- Reactions with no subsystem: 17, 11
- Lysine metabolism: 16, 8
- Transport, Outer Membrane: 16, 8
- Methionine Metabolism: 15, 14
- Lipopolysaccharide Biosynthesis / Recycling: 15, 12
- Glycolysis / Gluconeogenesis: 14, 18
- Cysteine Metabolism: 13, 19
- Threonine and Lysine Metabolism: 12, 16
- Murein Biosynthesis: 12, 6
- Citric Acid Cycle: 11, 16
- Histidine metabolism: 11, 12
- Pentose phosphate pathway: 11, 11
- PHAs Metabolism: 10, 1
- Folate Metabolism: 10, 9
- Membrane Metabolism: 10, 1
- Amino acids and related molecules: 9, 5
- Glycine and Serine Metabolism: 9, 14
- Pyruvate metabolism: 8, 11
- Aromatic Compounds Degradation, B Ketoadipate pathway: 6, 2
- Alanine and Aspartate Metabolism: 6, 9
- Aromatic Compound degradation: 6, 2
- Tyrosine metabolism: 5, 4
- Lipids: 5, 4
- Nitrogen metabolism: 5, 7
- Methylglyoxal Metabolism: 5, 6
- 4 hydroxyphenylacetate catabolism: 5, 2
- Fatty Acid Metabolism: 5, 1
- Glutamate metabolism: 5, 10
- Anaplerotic Reactions: 5, 5
- NAD Metabolism: 5, 4
- Amino Acid Metabolism: 4, 5
- Fatty acid synthesis: 4, 2
- Glycine, serine, alanine, and threonine metabolism: 4, 4
- Glycolysis: 3, 1
- Fatty Acid Degradation: 3, 6
- Vitamins and Cofactor Biosynthesis: 3, 3
- Propanoate metabolism: 3, 5
- TCA cycle: 3, 6
- Purine metabolism: 3, 2
- Energy Metabolism: 3, 2
- Folate biosynthesis: 3, 2
- Pyrimidine catabolism: 3, 3
- Polyprenyl Metabolism: 3, 2
- Fatty acid activation: 3, 3
- Carbohydrates and related molecules: 3, 2
- Galactose metabolism: 3, 2
- Glucan Metabolism: 3, 1
- Glyoxylate Metabolism: 3, 3
- Sulfur metabolism: 2, 1
- Cellulose Metabolism: 2, 1
- cyanophycin metabolism: 2, 2
- Membrane bioenergetics: 2, 1
- Other Amino Acid Metabolism: 2, 2
- Pyrimidine metabolism: 2, 1
- Riboflavin metabolism: 2, 4
- Central Metabolism: 2, 2
- Putative Transporters: 2, 1
- Glutathione metabolism: 2, 2
- Mannitol Metabolism: 2, 1
- Biomass and maintenance functions: 2, 3
- Gluconeogenesis: 2, 2
- Respiration: 2, 2
- 1 2 Propanediol Catabolism: 1, 0
- Benzoate degradation: 1, 0
- Nucleotides and nucleic acids: 1, 0
- IMP Biosynthesis: 1, 2
- Stickland Reaction: 1, 1
- Glycerolipid metabolism: 1, 2
- Ubiquinone Biosynthesis: 1, 1
- Transport, ABC system: 1, 0
- Alternate Carbon and Nitrogen source, Amines and Polyamines Metabolism: 1, 1
- UTP/CTP de novo Synthesis: 1, 0
- Tetrahydrobiopterin: 1, 0
- Valine, leucine and isoleucine degradation: 1, 0
- Wood Ljungadhl Pathway: 1, 1
- Photosynthesis: 1, 0
- Calvin cycle/Pentose phosphate pathway: 1, 0
- Butanoate metabolism: 1, 1
- Terpenoid backbone biosynthesis: 1, 2
- Fatty acid elongation: 1, 2
- Nucleotide Metabolism: 1, 1
- Inositol phosphate metabolism: 1, 1
- Other: 1, 0
- Aromatic Acid Breakdown: 1, 1
- Homogentisate Pathway: 1, 1
- Redox Metabolism: 1, 1
- Alternate Carbon source: 1, 0
- Nucleotides: 1, 1
- Fructose and mannose metabolism: 1, 0
- Secondary transporters: 1, 1
- Glycine, serine and threonine metabolism: 1, 1
- Oxidoreduction of electron transfer metabolites: 1, 1
- SUCC transport: 1, 1
- Cofactor and Prosthetic Group Metabolism: 1, 2
- Tryptophan metabolism: 1, 3
- UREA CYCLE: 1, 7

Biomass reaction Biomass reaction: 0.000215957 10-Formyltetrahydrofolate + 0.497466 L-Alanine + 0.000215957 S-Adenosyl-L-methionine + 0.286451 L-Arginine + 0.233442 L-Asparagine + 0.233442 L-Aspartate + 52.4155 ATP + 0.00504062 Calcium + 0.00504062 Chloride + 0.000557809 Coenzyme A + 9.68419e-05 Co2+ + 0.129292 CTP + 0.000686609 Cu2+ + 0.0886878 L-Cysteine + 0.0253397 DATP + 0.0261638 DCTP + 0.0261638 DGTP + 0.0253397 DTTP + 0.000215957 Flavin adenine dinucleotide oxidized + 0.00650293 Fe2+ + 0.00756142 Fe3+ + 0.254849 L-Glutamine + 0.254849 L-Glutamate + 0.59329 Glycine + 0.208303 GTP + 47.0666 H2O + 0.0917461 L-Histidine + 0.281354 L-Isoleucine + 0.189029 Potassium + 0.436303 L-Leucine + 0.332324 L-Lysine + 0.148832 L-Methionine + 0.00840103 Magnesium + 0.000215957 5,10-Methylenetetrahydrofolate + 0.000669178 Mn2+ + 9.68419e-05 Menaquinol 8 + 0.00177318 Nicotinamide adenine dinucleotide + 0.000432883 Nicotinamide adenine dinucleotide phosphate + 0.179414 L-Phenylalanine + 0.214074 L-Proline + 0.000215957 Pyridoxal 5'-phosphate + 0.000215957 Riboflavin + 0.208977 L-Serine + 0.004201 Sulfate + 0.000215957 5,6,7,8-Tetrahydrofolate + 0.000215957 Thiamine diphosphate + 0.245675 L-Threonine + 0.0550478 L-Tryptophan + 0.133541 L-Tyrosine + 0.0968419 Undecaprenyl-diphospho-N-acetylmuramoyl-(N-acetylglucosamine)-L-ala-D-glu-meso-2,6-diaminopimeloyl-D-ala-D-ala + 0.139553 UTP + 0.409798 L-Valine + 0.000330231 Zinc => 52.2462 ADP + 52.2462 H+ + 52.242 Phosphate + 0.749462 Diphosphate